MapMan bin: Nucleotide metabolism > deoxynucleotides > salvage pathway > thymidylate kinase
Species: Solanum tuberosum
Database: MapMan bin assignment (Mercator4 v7, UniTato)
Identifier: 6.3.2.3
Parent bin: Nucleotide metabolism > deoxynucleotides > salvage pathway

Genes assigned to this bin (2):
- Soltu.DM.05G017730
- Soltu.DM.07G016040
